D-alanine biosynthesis in Chryseobacterium rhizoplanae

Class: Amino-acid biosynthesis. Proteins placed by automatic annotation (unreviewed entries).

Sub-pathway: D-alanine from L-alanine
Step 1 of 1: alanine racemase (EC 5.1.1.1). Genes: SAMN06265171_102561 (A0A521C7Q1)
  L-alanine = D-alanine [RHEA:20249]
